Organism: Oropetium thomaeum
Source: MapMan bin assignment (PLAZA 5.0)

Genes assigned to this bin (1):
- Ot_Chr4_g08237

MapMan bin: Multi-process regulation > G-protein-dependent signalling > heterotrimeric G-protein complex > component beta
Identifier: 27.9.2.3
Parent bin: Multi-process regulation > G-protein-dependent signalling > heterotrimeric G-protein complex
